Pathway: Cationic antimicrobial peptide (CAMP) resistance - Tateyamaria omphalii
KEGG pathway tom01503
Organism: Tateyamaria omphalii (Prokaryotes > Bacteria > Alphaproteobacteria > Tateyamaria)
Projected from a reference pathway through KEGG orthologs, so not all of it need apply to this organism.
Class: Human Diseases > Drug resistance: antimicrobial

[Interactions and regulation (reference wiring, genes placed by orthology)]
BWR18_00230 [prtC] group (BWR18_00230 [prtC], BWR18_04600 [prtC], BWR18_06025 [prtC], BWR18_21135 [prtC], BWR18_19200 [prtC]) inhibits LL-37.
BWR18_06180 [lpxA] activates KDO2-lipid A.

[Genes]
BWR18_00230: hypothetical protein [K01406; EC 3.4.24.40]
BWR18_04600: hypothetical protein [K01406; EC 3.4.24.40]
BWR18_06025: type I secretion protein [K01406; EC 3.4.24.40]
BWR18_21135: hypothetical protein [K01406; EC 3.4.24.40]
BWR18_19200: hypothetical protein [K01406; EC 3.4.24.40]
BWR18_05800: N-acetylmuramoyl-L-alanine amidase [K01448; EC 3.5.1.28]
BWR18_04795: serine protease [K04771; EC 3.4.21.107]
BWR18_09940: transporter [K12340]
BWR18_06180: acyl-[acyl-carrier-protein]--UDP-N-acetylglucosamine O-acyltransferase [K00677; EC 2.3.1.129]
BWR18_06620: hypothetical protein [K14205; EC 2.3.2.3]
